L-threonine biosynthesis in Pyrodictium occultum

Class: Amino-acid biosynthesis. Proteins placed by automatic annotation (unreviewed entries).

Sub-pathway: L-threonine from L-aspartate
Step 1 of 5: aspartate kinase (EC 2.7.2.4). Genes: CF15_01920 (A0A0V8RUK6)
  L-aspartate + ATP = 4-phospho-L-aspartate + ADP [RHEA:23776]
Step 4 of 5: homoserine kinase (EC 2.7.1.39). Genes: thrB (CF15_00575, A0A0V8RTS2)
  L-homoserine + ATP = O-phospho-L-homoserine + ADP + H(+) [RHEA:13985]
Step 5 of 5: threonine synthase (EC 4.2.3.1). Genes: CF15_07905 (A0A0V8RS86)
  O-phospho-L-homoserine + H2O = L-threonine + phosphate [RHEA:10840]

Not placed at a step:
Other members. Genes: CF15_01925 (A0A0V8RU68)
